Organism: Mus musculus (translated from human by orthology)
Evidence: text mining, prediction, high-throughput screens or automatic expansion of pathway diagrams; not curated as such by hand

Text-mined or predicted regulation:
Cebpg (CCAAT/enhancer-binding protein gamma) induces transcription of [this gene product] [ExTRI; PMID 10364455, 11027530, 11331273, 12074569, 1718961, 2161147]
Cebpd (CCAAT/enhancer-binding protein delta) induces transcription of [this gene product] [ExTRI, GEREDB; PMID 11027530, 11559710, 14661730, 15694370, 17910034]
Tp53 (Cellular tumor antigen p53) induces transcription of [this gene product] [ExTRI; PMID 16199185, 22243239, 8857671]
Usf1 (Upstream stimulatory factor 1) induces transcription of [this gene product] [ExTRI; PMID 16396632, 17467197, 18167349]
Jun (Transcription factor Jun) induces transcription of [this gene product] [ExTRI; PMID 12384935, 22243239]
Cebpe (CCAAT/enhancer-binding protein epsilon) induces transcription of [this gene product] [GEREDB; PMID 16543473]
Creb3 induces transcription of [this gene product] [ExTRI; PMID 17296613]
Ctbp2 (C-terminal-binding protein 2) induces transcription of [this gene product] [ExTRI; PMID 19798104]
Dbp (D site-binding protein) induces transcription of [this gene product] [ExTRI; PMID 7843280]
Elf3 (ETS-related transcription factor Elf-3) induces transcription of [this gene product] [ExTRI; PMID 17905856]
Gata4 (Transcription factor GATA-4) induces transcription of [this gene product] [ExTRI; PMID 18387357]
Grhl3 (Grainyhead-like protein 3 homolog) induces transcription of [this gene product] [ExTRI; PMID 18676825]
Hif1a (Hypoxia-inducible factor 1-alpha) induces transcription of [this gene product] [ExTRI; PMID 21224490]
Hivep1 induces transcription of [this gene product] [ExTRI; PMID 15456958]
Hnf1b (Hepatocyte nuclear factor 1-beta) induces transcription of [this gene product] [ExTRI; PMID 7843280]
Hnf4a (Hepatocyte nuclear factor 4-alpha) induces transcription of [this gene product] [ENCODE-proximal, ExTRI, PAZAR, DoRothEA confidence D; PMID 19088433]
Klf11 (Krueppel-like factor 11) induces transcription of [this gene product] [ExTRI; PMID 22318730]
Klf3 (Krueppel-like factor 3) induces transcription of [this gene product] [ExTRI; PMID 19798104]
Mef2a (Myocyte-specific enhancer factor 2A) induces transcription of [this gene product] [ExTRI; PMID 12242305]
Mitf (Microphthalmia-associated transcription factor) induces transcription of [this gene product] [ExTRI; PMID 8749302]
Nfatc1 induces transcription of [this gene product] [ExTRI; PMID 9819402]
Nfatc2 (Nuclear factor of activated T-cells, cytoplasmic 2) induces transcription of [this gene product] [ExTRI; PMID 9819402]
Nfkb1 (Nuclear factor NF-kappa-B p105 subunit) induces transcription of [this gene product] [ExTRI; PMID 22243239]
Nr5a1 (Steroidogenic factor 1) induces transcription of [this gene product] [ExTRI; PMID 11861512]
Pdx1 (Pancreas/duodenum homeobox protein 1) induces transcription of [this gene product] [ExTRI; PMID 21335550]
Relb (Transcription factor RelB) induces transcription of [this gene product] [ExTRI; PMID 19690169]
Sox17 induces transcription of [this gene product] [ExTRI; PMID 10969743]
Spi1 (Transcription factor PU.1) induces transcription of [this gene product] [ExTRI; PMID 1718961]
Stat5b (Signal transducer and activator of transcription 5B) induces transcription of [this gene product] [ExTRI, GEREDB; PMID 12153141]
Usf2 (Upstream stimulatory factor 2) induces transcription of [this gene product] [ENCODE-distal, ExTRI; PMID 18167349]
Zbtb38 induces transcription of [this gene product] [ExTRI; PMID 16115196]
Zfp217 induces transcription of [this gene product] [ExTRI; PMID 16940172]
Transcription factors without a cited paper, each regulates transcription of [this gene product]: Ccnt2, E2f6, Egr1, Gata2, Hdac2, Max, Tal1, Trim28 [ENCODE-distal]; Ctcf [ENCODE-distal, PAZAR, DoRothEA confidence D]; Ep300 [ENCODE-distal, ENCODE-proximal]

Target: Hp
Identifier: Q61646
Protein name: Haptoglobin